Organism: Niallia taxi. Proteins placed by automatic annotation (unreviewed entries).

Sub-pathway: ppGpp from GTP
Step 1 of 2: GTP diphosphokinase (EC 2.7.6.5). Genes: EM808_06255 (A0A3S2UB86)
  GTP + ATP = guanosine 3'-diphosphate 5'-triphosphate + AMP [RHEA:22088]

Not placed at a step:
Other members. Genes: EM808_03435 (A0A3S2UI55), EM808_20210 (A0A437K6S0)

Pathway: ppGpp biosynthesis (purine metabolism) in Niallia taxi.
